Organism: Rattus norvegicus (translated from human by orthology)
Evidence: text mining, prediction, high-throughput screens or automatic expansion of pathway diagrams; not curated as such by hand

Text-mined or predicted regulation:
1. E2f4 regulates transcription of [this gene product] [HTRIdb, PAZAR, DoRothEA confidence D; PMID 17531812]
2. Transcription factors without a cited paper, each regulates transcription of [this gene product]: A6HTZ6, Hsf1, Ppargc1a [ENCODE-proximal]; A6KIC0, Cebpz, Tgif2 [ReMap, DoRothEA confidence D]; Ets1, Fos, Hnf4a, Zfp263 [PAZAR, DoRothEA confidence D]; Nfya, Nfyb [ENCODE-proximal, ReMap, DoRothEA confidence D]

Target: Mrpl18
Identifier: A0A8I5Y0J7